CERS3: predicted functional interactions
Reactome functional interaction network. Organism: Homo sapiens.

- CERS3 has a predicted functional interaction (classifier score) with CERS2 (0.92), CERS4 (0.93), CERS5 (0.92), CERS6 (0.92), ORMDL3 (0.89), PLA2G4D (0.89).